Alpha-ribazole biosynthesis in Aphanomyces euteiches

Class: Nucleoside biosynthesis. Proteins placed by automatic annotation (unreviewed entries).

Sub-pathway: alpha-ribazole from 5,6-dimethylbenzimidazole
Step 1 of 2: nicotinate-nucleotide--dimethylbenzimidazole phosphoribosyltransferase (EC 2.4.2.21). Genes: Ae201684_017365 (A0A6G0W9C2)
  5,6-dimethylbenzimidazole + nicotinate beta-D-ribonucleotide = alpha-ribazole 5'-phosphate + nicotinate + H(+) [RHEA:11196]
